A KEGG organism pathway
Organism: Campylobacter vicugnae (Prokaryotes > Bacteria > Campylobacterota > Campylobacter)
Derived from the reference map by orthology, which does not show that the pathway is active here.

Reaction sequence 1
(1) L-Glutamate => L-Glutamyl 5-phosphate. ATP + L-Glutamate <=> ADP + L-Glutamyl 5-phosphate (R00239, EC 2.7.2.11). Catalysed by glutamate 5-kinase: proB (CVIC12175_0337).
(2) L-Glutamyl 5-phosphate => L-Glutamate 5-semialdehyde. L-Glutamate 5-semialdehyde + Orthophosphate + NADP+ <=> L-Glutamyl 5-phosphate + NADPH + H+ (R03313, EC 1.2.1.41). Catalysed by glutamate-5-semialdehyde dehydrogenase: proA (CVIC12175_0426).
(3) L-Glutamate 5-semialdehyde <=> (S)-1-Pyrroline-5-carboxylate. L-Glutamate 5-semialdehyde <=> (S)-1-Pyrroline-5-carboxylate + H2O (R03314). Non-enzymatic.
(4) (S)-1-Pyrroline-5-carboxylate <=> L-Proline. L-Proline + NADP+ <=> (S)-1-Pyrroline-5-carboxylate + NADPH + H+ (R01251, EC 1.5.1.2). Catalysed by pyrroline-5-carboxylate reductase: proC (CVIC12175_0022).

Further reactions
* L-Arginine => Agmatine. L-Arginine <=> Agmatine + CO2 (R00566, EC 4.1.1.19). Catalysed by arginine decarboxylase: speA (CVIC12175_0674).
* (S)-1-Pyrroline-5-carboxylate <=> L-Proline. L-Proline + NAD+ <=> (S)-1-Pyrroline-5-carboxylate + NADH + H+ (R01248, EC 1.5.1.2). Catalysed by pyrroline-5-carboxylate reductase: proC.
* Agmatine => N-Carbamoylputrescine. Agmatine + H2O <=> N-Carbamoylputrescine + Ammonia (R01416, EC 3.5.3.12). Catalysed by agmatine deiminase: aguA (CVIC12175_0540).
* N-Carbamoylputrescine => Putrescine. N-Carbamoylputrescine + H2O <=> Putrescine + CO2 + Ammonia (R01152, EC 3.5.1.53). Catalysed by N-carbamoylputrescine amidase: aguB (CVIC12175_0541).
* Agmatine => N1-[(S)-3-amino-3-carboxypropyl]agmatine. N1-[(S)-3-amino-3-carboxypropyl]agmatine + NADP+ + H2O <=> Agmatine + L-Aspartate 4-semialdehyde + NADPH + H+ (R13291, EC 1.5.1.55). Catalysed by carboxyaminopropylagmatine dehydrogenase: CVIC12175_1255.
* N1-[(S)-3-amino-3-carboxypropyl]agmatine => N1-(3-Aminopropyl)agmatine. N1-[(S)-3-amino-3-carboxypropyl]agmatine <=> N1-(3-Aminopropyl)agmatine + CO2 (R13284, EC 4.1.1.127). Catalysed by carboxyaminopropylagmatine decarboxylase: nspC (CVIC12175_0272).
* L-1-Pyrroline-3-hydroxy-5-carboxylate => Hydroxyproline. Hydroxyproline + NAD+ <=> L-1-Pyrroline-3-hydroxy-5-carboxylate + NADH + H+ (R03291, EC 1.5.1.2). Catalysed by pyrroline-5-carboxylate reductase: proC.
* L-1-Pyrroline-3-hydroxy-5-carboxylate => Hydroxyproline. Hydroxyproline + NADP+ <=> L-1-Pyrroline-3-hydroxy-5-carboxylate + NADPH + H+ (R03293, EC 1.5.1.2). Catalysed by pyrroline-5-carboxylate reductase: proC.
* L-erythro-4-Hydroxyglutamate => (4R)-4-Hydroxy-2-oxoglutarate. L-erythro-4-Hydroxyglutamate + 2-Oxoglutarate <=> (4R)-4-Hydroxy-2-oxoglutarate + L-Glutamate (R05052, EC 2.6.1.1). Catalysed by aspartate aminotransferase: aspB (CVIC12175_0672).
* L-erythro-4-Hydroxyglutamate => (4R)-4-Hydroxy-2-oxoglutarate. D-Aspartate + (4R)-4-Hydroxy-2-oxoglutarate <=> Oxaloacetate + L-erythro-4-Hydroxyglutamate (R05053, EC 2.6.1.21). Catalysed by D-alanine transaminase: CVIC12175_0482.

Name of this pathway: Arginine and proline metabolism - Campylobacter vicugnae
KEGG pathway camz00330
Class: Metabolism > Amino acid metabolism

Modules complete in this genome
* Proline biosynthesis, glutamate => proline (M00015)
